One subsystem of Path2Models BMID000000142190, a genome-scale metabolic model of Mycosphaerella graminicola (strain CBS 115943 / IPO323): 23 reactions and 21 genes.
The model assigns no subsystems; reactions are grouped by the KEGG pathway of their KEGG reaction, so a group may be only a fragment of its pathway. Arrows are two-way because the pipeline did not curate directions.

reaction | equation | compartment | EC | gene rule | PMID
L-tyrosine:2-oxoglutarate aminotransferase | 2-oxoglutarate + L-tyrosine zwitterion <=> 3-(4-hydroxyphenyl)pyruvate + L-glutamate | intracellular | 2.6.1.1, 2.6.1.5, 2.6.1.57, 2.6.1.9 | MYCGRDRAFT_100367 or MYCGRDRAFT_100271 or MYCGRDRAFT_53498 or MYCGRDRAFT_65750 | -
4-Hydroxyphenylpyruvate:oxygen oxidoreductase (hydroxylating,decarboxylating) | CO(2) + homogentisate <=> 3-(4-hydroxyphenyl)pyruvate + dioxygen | intracellular | 1.13.11.27 | QA4 or MYCGRDRAFT_72272 | -
L-Tyrosine:oxygen oxidoreductase (deaminating) | H(+) + H2O + dioxygen + L-tyrosine zwitterion <=> H(+) + NH4(+) + 3-(4-hydroxyphenyl)pyruvate + hydrogen peroxide | intracellular | 1.4.3.2 | MYCGRDRAFT_100271 or MYCGRDRAFT_100367 or MYCGRDRAFT_53498 or MYCGRDRAFT_65750 | -
L-tyrosine:pyruvate aminotransferase | pyruvate + L-tyrosine zwitterion <=> 3-(4-hydroxyphenyl)pyruvate + L-alanine zwitterion | intracellular | 2.6.1.58 | MYCGRDRAFT_100271 or MYCGRDRAFT_100367 or MYCGRDRAFT_53498 or MYCGRDRAFT_65750 | -
L-Normetanephrine:oxygen oxidoreductase (deaminating) (copper-containing) | H2O + dioxygen + L-Normetanephrine <=> NH4(+) + 3-methoxy-4-hydroxyphenylglycolaldehyde + hydrogen peroxide | intracellular | 1.4.3.4 | MYCGRDRAFT_48401 or MYCGRDRAFT_88816 | -
L-Metanephrine:oxygen oxidoreductase (deaminating) (flavin-containing) | H(+) + H2O + dioxygen + Metanephrine <=> H(+) + 3-methoxy-4-hydroxyphenylglycolaldehyde + hydrogen peroxide + methylammonium | intracellular | 1.4.3.4 | MYCGRDRAFT_48401 or MYCGRDRAFT_88816 | -
4-[(1R)-1-Hydroxy-2-(methylamino)ethyl]-1,2-benzenediol:oxygen oxidoreductase(deaminating)(flavin-containing) | H2O + R-adrenaline + dioxygen <=> 3,4-dihydroxymandelaldehyde + hydrogen peroxide + methylammonium | intracellular | 1.4.3.4 | MYCGRDRAFT_48401 or MYCGRDRAFT_88816 | -
4-[(1R)-2-Amino-1-hydroxyethyl]-1,2-benzenediol:oxygen oxidoreductase(deaminating)(flavin-containing) | H(+) + H2O + dioxygen + noradrenaline <=> H(+) + NH4(+) + 3,4-dihydroxymandelaldehyde + hydrogen peroxide | intracellular | 1.4.3.4 | MYCGRDRAFT_48401 or MYCGRDRAFT_88816 | -
3,4-dihydroxyphenylethyleneglycol:NAD+ oxidoreductase | 3,4-dihydroxyphenylethyleneglycol + NAD(+) <=> H(+) + NADH(2-) + 3,4-dihydroxymandelaldehyde | intracellular | 1.1.1.1 | MYCGRDRAFT_101210 or MYCGRDRAFT_16721 or MYCGRDRAFT_54449 or MYCGRDRAFT_67342 | -
Succinate-semialdehyde:NAD+ oxidoreductase | 2 H(+) + NADH(2-) + succinate(2-) <=> 4-oxobutanoate + H2O + NAD(+) | intracellular | 1.2.1.16, 1.2.1.24 | MYCGRDRAFT_66166 | -
Succinate-semialdehyde:NADP+ oxidoreductase | 2 H(+) + succinate(2-) + NADPH <=> 4-oxobutanoate + H2O + NADP(+) | intracellular | 1.2.1.16, 1.2.1.79 | MYCGRDRAFT_66166 | -
4-hydroxy-2-oxo-heptandioate succinate semialdehyde-lyase (pyruvate-forming) | 4-oxobutanoate + pyruvate <=> 4-hydroxy-2-ketopimelate | intracellular | 4.1.2.-, 4.1.2.n4 | MYCGRDRAFT_98857 | -
4-(2-Aminoethyl)-1,2-benzenediol:oxygen oxidoreductase(deaminating)(flavin-containing) | H2O + dopamine + dioxygen <=> 3,4-dihydroxyphenylacetaldehyde + NH4(+) + hydrogen peroxide | intracellular | 1.4.3.21, 1.4.3.4, 1.4.3.6, 1.4.9.2 | MYCGRDRAFT_48401 or MYCGRDRAFT_88816 or MYCGRDRAFT_100462 or MYCGRDRAFT_100872 or MYCGRDRAFT_73347 | -
3-Methoxytyramine:oxygen oxidoreductase (deaminating) (copper-containing) | H2O + 3-methoxytyramine + dioxygen <=> NH4(+) + hydrogen peroxide + (4-hydroxy-3-methoxyphenyl)acetaldehyde | intracellular | 1.4.3.4 | MYCGRDRAFT_48401 or MYCGRDRAFT_88816 | -
Tyramine:oxygen oxidoreductase(deaminating)(flavin-containing) | H2O + dioxygen + tyramine <=> NH4(+) + hydrogen peroxide + (4-hydroxyphenyl)acetaldehyde | intracellular | 1.4.3.21, 1.4.3.22, 1.4.3.4, 1.4.3.6, 1.4.9.2 | MYCGRDRAFT_48401 or MYCGRDRAFT_88816 or MYCGRDRAFT_100462 or MYCGRDRAFT_100872 or MYCGRDRAFT_73347 | -
Homogentisate:oxygen 1,2-oxidoreductase (decyclizing) | H(+) + 4-maleylacetoacetate <=> homogentisate + dioxygen | intracellular | 1.13.11.5 | MYCGRDRAFT_67509 | -
S-Adenosyl-L-methionine:catechol O-methyltransferase | 2 H(+) + S-adenosyl-L-homocysteine + L-Normetanephrine <=> H(+) + S-adenosyl-L-methionine + noradrenaline | intracellular | 2.1.1.6 | MYCGRDRAFT_73993 | -
S-Adenosyl-L-methionine:catechol O-methyltransferase | 2 H(+) + S-adenosyl-L-homocysteine + Metanephrine <=> H(+) + S-adenosyl-L-methionine + R-adrenaline | intracellular | 2.1.1.6 | MYCGRDRAFT_73993 | -
S-Adenosyl-L-methionine:catechol O-methyltransferase | 2 H(+) + S-adenosyl-L-homocysteine + vanillylmandelate <=> H(+) + S-adenosyl-L-methionine + 3,4-dihydroxymandelate | intracellular | 2.1.1.6 | MYCGRDRAFT_73993 | -
S-Adenosyl-L-methionine:catechol O-methyltransferase | H(+) + S-adenosyl-L-homocysteine + 3-methoxy-4-hydroxyphenylglycol <=> S-adenosyl-L-methionine + 3,4-dihydroxyphenylethyleneglycol | intracellular | 2.1.1.6 | MYCGRDRAFT_73993 | -
S-Adenosyl-L-methionine:catechol O-methyltransferase | H(+) + S-adenosyl-L-homocysteine + homovanillate <=> S-adenosyl-L-methionine + (3,4-dihydroxyphenyl)acetate | intracellular | 2.1.1.6 | MYCGRDRAFT_73993 | -
S-Adenosyl-L-methionine:catechol O-methyltransferase | H(+) + S-adenosyl-L-homocysteine + 3-methoxytyramine <=> S-adenosyl-L-methionine + dopamine | intracellular | 2.1.1.6 | MYCGRDRAFT_73993 | -
4-fumarylacetoacetate fumarylhydrolase | H2O + 4-fumarylacetoacetate(2-) <=> H(+) + acetoacetate + fumarate(2-) | intracellular | 3.7.1.2 | MYCGRDRAFT_44213 or MYCGRDRAFT_98885 | -

Subsystem: Tyrosine metabolism